# Protein biosynthesis > organelle machinery > plastidial ribosome > large ribosomal subunit proteome > component psRPL35

Organism: Actinidia chinensis
Source: MapMan bin assignment (PLAZA 5.0)

Genes assigned to this bin (2):
- Actinidia33300
- Actinidia38660

Identifier: 17.7.2.1.30
Parent bin: Protein biosynthesis > organelle machinery > plastidial ribosome > large ribosomal subunit proteome
